Pathway: Phosphotransferase system (PTS) - Brucella melitensis bv. 1 16M
KEGG pathway bmel02060
Organism: Brucella melitensis bv. 1 16M (Prokaryotes > Bacteria > Alphaproteobacteria > Brucella)
Projected from a reference pathway through KEGG orthologs, so not all of it need apply to this organism.
Class: Environmental Information Processing > Membrane transport

The phosphoenolpyruvate (PEP)-dependent phosphotransferase system (PTS) is a major mechanism used by bacteria for uptake of carbohydrates, particularly hexoses, hexitols, and disaccharides, where the source of energy is from PEP. The PTS consists of two general components, enzyme I (EI) and histidine phosphocarrier protein (HPr), and of membrane-bound sugar specific permeases (enzymes II). Each enzyme II (EII) complex consists of one or two hydrophobic integral membrane domains (domains C and D) and two hydrophilic domains (domains A and B). EII complexes may exist as distinct proteins or as a single multidomain protein. The PTS catalyzes the uptake of carbohydrates and their conversion into their respective phosphoesters during transport. There are four successive phosphoryl transfers in the PTS. Initial autophosphorylation of EI, using PEP as a substrate, is followed by transfer of the phosphoryl group from EI to HPr. EIIA catalyzes the self-phosphoryl transfer from HPr after which the phosphoryl group is transferred to histidine or cysteine residues of EIIB. The sugar is transported through the membrane-bound EIIC and is phosphorylated by the appropriate sugar-specific EIIB.

Interactions and regulation (reference wiring, genes placed by orthology)
- DK63_1462 [ptsH] activates DK63_1461 [manXa] by phosphorylation.
- DK63_1461 [manXa] is linked to D-Mannose 6-phosphate (relation type not given).
- D-Mannose is linked to DK63_1461 [manXa] (relation type not given).
- Nitrogen is linked to ptsN (relation type not given).

Genes
- DK63_1462: phosphocarrier, HPr family protein [K02784]
- DK63_1461: PTS system fructose IIA component family protein [K02793; EC 2.7.1.191]
- ptsP (DK63_1246): phosphoenolpyruvate-protein phosphotransferase [K08484; EC 2.7.3.9]
- ptsN (DK63_1700): PTS IIA-like nitrogen-regulatory protein PtsN [K02806; EC 2.7.1.-]
